Coenzyme A biosynthesis in Pseudomonas spelaei

Class: Cofactor biosynthesis. Proteins placed by automatic annotation (unreviewed entries).

Sub-pathway: CoA from (R)-pantothenate
Step 1 of 5: pantothenate kinase (EC 2.7.1.33). Genes: coaX (GNF76_21155, A0A6I3WB24)
  (R)-pantothenate + ATP = (R)-4'-phosphopantothenate + ADP + H(+) [RHEA:16373]
Step 3 of 5: phosphopantothenoylcysteine decarboxylase (EC 4.1.1.36); phosphopantothenate--cysteine ligase (CTP) (EC 6.3.2.5). Genes: coaBC (GNF76_07070, A0A6I3WA56)
  N-[(R)-4-phosphopantothenoyl]-L-cysteine + H(+) = (R)-4'-phosphopantetheine + CO2 [RHEA:16793]
  (R)-4'-phosphopantothenate + L-cysteine + CTP = N-[(R)-4-phosphopantothenoyl]-L-cysteine + CMP + diphosphate + H(+) [RHEA:19397]
Step 4 of 5: pantetheine-phosphate adenylyltransferase (EC 2.7.7.3). Genes: coaD (GNF76_13780, A0A6I3W736)
  (R)-4'-phosphopantetheine + ATP + H(+) = 3'-dephospho-CoA + diphosphate [RHEA:19801]
Step 5 of 5: dephospho-CoA kinase (EC 2.7.1.24). Genes: coaE (GNF76_13165, A0A6I3W551)
  3'-dephospho-CoA + ATP = ADP + CoA + H(+) [RHEA:18245]
